Pathway: Glutathione metabolism - Maioricimonas rarisocia
KEGG pathway mri00480
Organism: Maioricimonas rarisocia (Prokaryotes > Bacteria > Planctomycetota > Maioricimonas)
Projected from a reference pathway through KEGG orthologs, so not all of it need apply to this organism.
Class: Metabolism > Metabolism of other amino acids

Reactions:
L-Glutamate => gamma-L-Glutamyl-L-cysteine. ATP + L-Glutamate + L-Cysteine <=> ADP + Orthophosphate + gamma-L-Glutamyl-L-cysteine (R00894, EC 6.3.2.2). Catalysed by glutamate---cysteine ligase / carboxylate-amine ligase: ybdK_1 (Mal4_01460), ybdK_2 (Mal4_49520).
5-Oxoproline => L-Glutamate. ATP + 5-Oxoproline + 2 H2O <=> ADP + Orthophosphate + L-Glutamate (R00251, EC 3.5.2.9). Catalysed by 5-oxoprolinase (ATP-hydrolysing): apc3 (Mal4_30720).
NADPH + Glutathione disulfide => NADP+ + Glutathione. 2 Glutathione + NADP+ <=> Glutathione disulfide + NADPH + H+ (R00115, EC 1.8.1.7). Catalysed by glutathione reductase (NADPH): garB (Mal4_18130).
Glutathione => Glutathione disulfide. Hydrogen peroxide + 2 Glutathione <=> Glutathione disulfide + 2 H2O (R00274, EC 1.11.1.9). Catalysed by glutathione peroxidase: gpx1 (Mal4_15950).
Glutathione => Cys-Gly + L-Glutamate. Glutathione + H2O <=> Cys-Gly + L-Glutamate (R00494, EC 3.4.19.13). Catalysed by gamma-glutamyltranspeptidase / glutathione hydrolase: ywrD (Mal4_46720), ggt (Mal4_49740).
Cys-Gly => Glycine + L-Cysteine. Cys-Gly + H2O <=> L-Cysteine + Glycine (R00899, EC 3.4.11.1). Catalysed by leucyl aminopeptidase: pepA (Mal4_43180).
Glutathione + L-Amino acid => (5-L-Glutamyl)-L-amino acid + Cys-Gly. Glutathione + L-Amino acid <=> Cys-Gly + (5-L-Glutamyl)-L-amino acid (R01262, EC 2.3.2.2). Catalysed by gamma-glutamyltranspeptidase / glutathione hydrolase: ywrD, ggt.
R-S-Glutathione => R-S-Cysteinylglycine + L-Glutamate. R-S-Glutathione + H2O <=> R-S-Cysteinylglycine + L-Glutamate (R03916, EC 2.3.2.2). Catalysed by gamma-glutamyltranspeptidase / glutathione hydrolase: ywrD, ggt.
R-S-Cysteinylglycine => S-Substituted L-cysteine + Glycine. R-S-Cysteinylglycine + H2O <=> S-Substituted L-cysteine + Glycine (R04951, EC 3.4.11.1). Catalysed by leucyl aminopeptidase: pepA.
NADP+ => NADPH. 6-Phospho-D-gluconate + NADP+ <=> D-Ribulose 5-phosphate + CO2 + NADPH + H+ (R01528, EC 1.1.1.44). Catalysed by 6-phosphogluconate dehydrogenase: gndA (Mal4_26580).
NADP+ => NADPH. beta-D-Glucose 6-phosphate + NADP+ <=> D-Glucono-1,5-lactone 6-phosphate + NADPH + H+ (R02736, EC 1.1.1.363, 1.1.1.49). Catalysed by glucose-6-phosphate 1-dehydrogenase: zwf (Mal4_45260).
